Purine biosynthesis in Avibacterium paragallinarum FARPER-174

Genome GCF_003864155.1 (Gammaproteobacteria); 17 of 20 orthologous groups present.

- PurF, Glutamine phosphoribosylpyrophosphate amidotransferase (COG0034; EC 2.4.2.14): EIA51_RS05770 (WP_035684816.1, 503 aa)
  5-phospho-beta-D-ribosylamine + L-glutamate + diphosphate = 5-phospho-alpha-D-ribose 1-diphosphate + L-glutamine + H2O
- PurD, Phosphoribosylamine-glycine ligase (COG0151; EC 6.3.4.13): EIA51_RS08330 (WP_035686913.1, 439 aa)
  5-phospho-beta-D-ribosylamine + glycine + ATP = N(1)-(5-phospho-beta-D-ribosyl)glycinamide + ADP + phosphate + H(+)
- PurN, Folate-dependent phosphoribosylglycinamide formyltransferase (COG0299; EC 2.1.2.2): EIA51_RS08615 (WP_035686979.1, 212 aa)
  N(1)-(5-phospho-beta-D-ribosyl)glycinamide + (6R)-10-formyltetrahydrofolate = N(2)-formyl-N(1)-(5-phospho-beta-D-ribosyl)glycinamide + (6S)-5,6,7,8-tetrahydrofolate + H(+)
- PurT, Formate-dependent phosphoribosylglycinamide formyltransferase (COG0027; EC 2.1.2.-): EIA51_RS01915 (WP_035687976.1, 393 aa)
- PurU, Formyltetrahydrofolate hydrolase (COG0788; EC 3.5.1.10): EIA51_RS06300 (WP_017806593.1, 278 aa)
  (6R)-10-formyltetrahydrofolate + H2O = (6S)-5,6,7,8-tetrahydrofolate + formate + H(+)
- PurL1, Phosphoribosylformylglycinamidine (FGAM) synthase, synthetase domain (COG0046; EC 6.3.5.3): EIA51_RS01770 (WP_035687282.1, 1297 aa)
  N(2)-formyl-N(1)-(5-phospho-beta-D-ribosyl)glycinamide + L-glutamine + ATP + H2O = 2-formamido-N(1)-(5-O-phospho-beta-D-ribosyl)acetamidine + L-glutamate + ADP + phosphate + H(+)
- PurL2, Phosphoribosylformylglycinamidine (FGAM) synthase, glutamine amidotransferase domain (COG0047; EC 6.3.5.3): EIA51_RS01770 (WP_035687282.1, 1297 aa)
  N(2)-formyl-N(1)-(5-phospho-beta-D-ribosyl)glycinamide + L-glutamine + ATP + H2O = 2-formamido-N(1)-(5-O-phospho-beta-D-ribosyl)acetamidine + L-glutamate + ADP + phosphate + H(+)
- PurM, Phosphoribosylaminoimidazole (AIR) synthetase (COG0150; EC 6.3.3.1): EIA51_RS08610 (WP_035686977.1, 345 aa)
  2-formamido-N(1)-(5-O-phospho-beta-D-ribosyl)acetamidine + ATP = 5-amino-1-(5-phospho-beta-D-ribosyl)imidazole + ADP + phosphate + H(+)
- PurK, Phosphoribosylaminoimidazole carboxylase (NCAIR synthetase) (COG0026; EC 6.3.4.18): EIA51_RS06990 (WP_035685770.1, 365 aa)
  5-amino-1-(5-phospho-beta-D-ribosyl)imidazole + hydrogencarbonate + ATP = 5-carboxyamino-1-(5-phospho-D-ribosyl)imidazole + ADP + phosphate + 2 H(+)
- PurE, Phosphoribosylcarboxyaminoimidazole (NCAIR) mutase (COG0041; EC 5.4.99.18): EIA51_RS05820 (WP_017806546.1, 166 aa)
  5-carboxyamino-1-(5-phospho-D-ribosyl)imidazole + H(+) = 5-amino-1-(5-phospho-D-ribosyl)imidazole-4-carboxylate
- PurC, Phosphoribosylaminoimidazole-succinocarboxamide (SAICAR) synthase (COG0152; EC 6.3.2.6): EIA51_RS08430 (WP_035686936.1, 286 aa)
  5-amino-1-(5-phospho-D-ribosyl)imidazole-4-carboxylate + L-aspartate + ATP = (2S)-2-[5-amino-1-(5-phospho-beta-D-ribosyl)imidazole-4-carboxamido]succinate + ADP + phosphate + 2 H(+)
- PurB, Adenylosuccinate lyase (COG0015; EC 4.3.2.2): EIA51_RS00180 (WP_035688484.1, 456 aa)
  (1) N(6)-(1,2-dicarboxyethyl)-AMP = fumarate + AMP. (2) (2S)-2-[5-amino-1-(5-phospho-beta-D-ribosyl)imidazole-4-carboxamido]succinate = 5-amino-1-(5-phospho-beta-D-ribosyl)imidazole-4-carboxamide + fumarate
- PurH, Phosphoribosylaminoimidazolecarboxamide formyltransferase (AICAR transformylase) (COG0138; EC 2.1.2.3): EIA51_RS08320 (WP_035686908.1, 534 aa)
  (6R)-10-formyltetrahydrofolate + 5-amino-1-(5-phospho-beta-D-ribosyl)imidazole-4-carboxamide = 5-formamido-1-(5-phospho-D-ribosyl)imidazole-4-carboxamide + (6S)-5,6,7,8-tetrahydrofolate
- PurA, Adenylosuccinate synthase (COG0104; EC 6.3.4.4): EIA51_RS03700 (WP_046097461.1, 432 aa)
  IMP + L-aspartate + GTP = N(6)-(1,2-dicarboxyethyl)-AMP + GDP + phosphate + 2 H(+)
- GuaB, IMP dehydrogenase/GMP reductase (COG0516; EC 1.1.1.205): EIA51_RS07510 (WP_035685995.1, 487 aa)
  IMP + NAD(+) + H2O = XMP + NADH + H(+)
- GuaA1, GMP synthase, glutamine amidotransferase domain (COG0518; EC 6.3.5.2): EIA51_RS07530 (WP_046097428.1, 519 aa)
  XMP + L-glutamine + ATP + H2O = GMP + L-glutamate + AMP + diphosphate + 2 H(+)
- GuaA2, GMP synthase, PP-ATPase domain/subunit (COG0519; EC 6.3.5.2): EIA51_RS07530 (WP_046097428.1, 519 aa)
  XMP + L-glutamine + ATP + H2O = GMP + L-glutamate + AMP + diphosphate + 2 H(+)
Not found in this genome: PurS (COG1828), PurP (COG1759), PurO (COG3363)
